Central Metabolism in Nostocales cyanobacterium HT 58 2
Subsystem of EMBL GEMs Nostocales cyanobacterium HT 58 2, a genome-scale metabolic model of Nostocales cyanobacterium HT 58 2. It holds 3 reactions and 5 genes.
The model file names no subsystems; reactions are grouped by the subsystem or pathway that their identifiers have in BiGG, VMH, KEGG or MetaCyc, so a group may be only a fragment of its pathway.

1. Glycerol-3-phosphate dehydrogenase (FAD), EC 1.1.99.5
   FAD + Glycerol 3-phosphate -> Dihydroxyacetone phosphate + FADH2  (cytosol)
   Genes: WP_087546142.1

2. Inositol 2-dehydrogenase, EC 1.1.1.18
   Myo-Inositol + NAD+ -> H+ + NADH + 2-Inosose  (cytosol)
   Genes: WP_087541810.1 or WP_087546055.1

3. Ribulose-bisphosphate carboxylase, EC 4.1.1.39
   CO2 + H2O + D-Ribulose 1,5-bisphosphate -> 2 3-Phospho-D-glycerate + 2 H+  (cytosol)
   Genes: WP_087540419.1 and WP_087540423.1